Pathway: Fructose and mannose metabolism - Streptomyces spongiicola
KEGG pathway sspo00051
Organism: Streptomyces spongiicola (Prokaryotes > Bacteria > Actinomycetota > Streptomyces)
Derived from the reference map by orthology, which does not show that the pathway is active here.
Class: Metabolism > Carbohydrate metabolism

GDP-Man biosynthesis, Fru-6P => GDP-Man (module M01000, complete in this genome):
Step 1: D-Fructose 6-phosphate <=> D-Mannose 6-phosphate. D-Mannose 6-phosphate <=> D-Fructose 6-phosphate (R00772, EC 5.3.1.8). Catalysed by mannose-6-phosphate isomerase: manA (DDQ41_08655).
Step 2: D-Mannose 6-phosphate <=> D-Mannose 1-phosphate (R01818, EC 5.4.2.8). Catalysed by phosphomannomutase: DDQ41_08670, DDQ41_21790; mannose-1-phosphate guanylyltransferase / phosphomannomutase: DDQ41_11020.
Step 3: D-Mannose 1-phosphate => GDP-mannose. GTP + D-Mannose 1-phosphate <=> Diphosphate + GDP-mannose (R00885, EC 2.7.7.13). Catalysed by mannose-1-phosphate guanylyltransferase: DDQ41_08720; mannose-1-phosphate guanylyltransferase / phosphomannomutase: DDQ41_11020.

Further reactions:
- D-Fructose => D-Fructose 6-phosphate. ATP + D-Fructose <=> ADP + D-Fructose 6-phosphate (R00760, EC 2.7.1.4). Catalysed by fructokinase: DDQ41_02385.
- D-Fructose 6-phosphate => D-Fructose 1,6-bisphosphate. ATP + D-Fructose 6-phosphate <=> ADP + D-Fructose 1,6-bisphosphate (R00756, EC 2.7.1.11). Catalysed by ATP-dependent phosphofructokinase / diphosphate-dependent phosphofructokinase: DDQ41_03285, DDQ41_10505, DDQ41_20160.
- D-Fructose 1,6-bisphosphate => D-Fructose 6-phosphate. D-Fructose 1,6-bisphosphate + H2O <=> D-Fructose 6-phosphate + Orthophosphate (R00762, EC 3.1.3.11). Catalysed by fructose-1,6-bisphosphatase II: glpX (DDQ41_22325).
- D-Fructose 6-phosphate <=> D-Fructose 1,6-bisphosphate. Diphosphate + D-Fructose 6-phosphate <=> Orthophosphate + D-Fructose 1,6-bisphosphate (R00764, EC 2.7.1.90). Catalysed by ATP-dependent phosphofructokinase / diphosphate-dependent phosphofructokinase: DDQ41_03285, DDQ41_10505, DDQ41_20160.
- D-Fructose 1,6-bisphosphate <=> D-Glyceraldehyde 3-phosphate. D-Fructose 1,6-bisphosphate <=> Glycerone phosphate + D-Glyceraldehyde 3-phosphate (R01068, EC 4.1.2.13). Catalysed by fructose-bisphosphate aldolase, class II: DDQ41_09200, DDQ41_17055.
- D-Glyceraldehyde 3-phosphate <=> Glycerone phosphate (R01015, EC 5.3.1.1). Catalysed by triosephosphate isomerase (TIM): DDQ41_02335.
- D-Fructose 1-phosphate <=> Glycerone phosphate + D-Glyceraldehyde (R02568, EC 4.1.2.13). Catalysed by fructose-bisphosphate aldolase, class II: DDQ41_09200, DDQ41_17055.
- L-Fuculose 1-phosphate => (S)-Lactaldehyde + Glycerone phosphate. L-Fuculose 1-phosphate <=> Glycerone phosphate + (S)-Lactaldehyde (R02262, EC 4.1.2.17). Catalysed by L-fuculose-phosphate aldolase: DDQ41_05680.
- D-Allose 6-phosphate <=> D-Allulose 6-phosphate (R09030, EC 5.3.1.6). Catalysed by ribose 5-phosphate isomerase B: DDQ41_06800.
- D-Mannitol 1-phosphate <=> Mannitol. D-Mannitol 1-phosphate + H2O <=> Mannitol + Orthophosphate (R02167, EC 3.1.3.22). Catalysed by mannitol-1-/sugar-/sorbitol-6-phosphatase: DDQ41_04675.

Compounds on the reference map, across all species:
D-Fructose 6-phosphate; D-Fructose; GDP-mannose; Glycerone phosphate; D-Glyceraldehyde 3-phosphate; D-Mannose; (S)-Lactate; L-Sorbose; alpha-D-Glucose; D-Mannose 6-phosphate; GDP-L-fucose; D-Fructose 1,6-bisphosphate; Mannitol; (S)-Lactaldehyde; Mannan; L-Rhamnose; D-Glyceraldehyde; D-Mannose 1-phosphate; D-Mannitol 1-phosphate; beta-D-Fructose 2,6-bisphosphate; D-Sorbitol; L-Rhamnulose; GDP-D-mannuronate; L-Fucose; D-Fructose 1-phosphate; Sorbitol 6-phosphate; L-Fuculose 1-phosphate; L-Rhamnulose 1-phosphate; GDP-4-dehydro-6-deoxy-D-mannose; Fructan; D-Allose; L-Fuconate; L-Fuculose; (Alginate)n; L-Rhamnonate; L-Rhamnofuranose; 1,4-beta-D-Mannan; Sorbose 1-phosphate; D-Allose 6-phosphate; GDP-6-deoxy-D-talose; L-Fucose 1-phosphate; L-Rhamnono-1,4-lactone; GDP-6-deoxy-D-mannose; beta-D-Fructose 2-phosphate; 2-Dehydro-3-deoxy-L-fuconate; 2-Dehydro-3-deoxy-L-rhamnonate; (beta-D-Mannuronate)n; Oligouronide with 4-deoxy-alpha-L-erythro-hex-4-enopyranuronosyl group; ADP-mannose; 2-(alpha-D-Mannosyl)-3-phosphoglycerate; 2-O-(alpha-D-Mannosyl)-D-glycerate; L-Fucono-1,5-lactone; D-Allulose 6-phosphate; 2,4-Diketo-3-deoxy-L-fuconate; beta-L-Fucopyranose

Modules complete in this genome:
- GDP-Man biosynthesis, Fru-6P => GDP-Man (M01000)

Related pathways:
- Glycolysis / Gluconeogenesis; Galactose metabolism; Ascorbate and aldarate metabolism; Amino sugar and nucleotide sugar metabolism; Pyruvate metabolism
